Protein lipoylation via endogenous pathway in Lutzomyia longipalpis

Class: Protein modification. Proteins placed by automatic annotation (unreviewed entries).

Sub-pathway: protein N(6)-(lipoyl)lysine from octanoyl-[acyl-carrier-protein]
Step 1 of 2: lipoyl(octanoyl) transferase (EC 2.3.1.181). Genes: LLOJ005375 (A0A1B0CL88)
  octanoyl-[ACP] + L-lysyl-[protein] = N(6)-octanoyl-L-lysyl-[protein] + holo-[ACP] + H(+) [RHEA:17665]
Step 2 of 2: lipoyl synthase (EC 2.8.1.8). Genes: LLOJ008769 (A0A1B0CUY4), LLOJ001529 (A0A1B0GHL2)
  [[Fe-S] cluster scaffold protein carrying a second [4Fe-4S](2+) cluster] + N(6)-octanoyl-L-lysyl-[protein] + 2 oxidized [2Fe-2S]-[ferredoxin] + 2 S-adenosyl-L-methionine + 4 H(+) = [[Fe-S] cluster scaffold protein] + N(6)-[(R)-dihydrolipoyl]-L-lysyl-[protein] + 4 Fe(3+) + 2 hydrogen sulfide + 2 5'-deoxyadenosine + 2 L-methionine + 2 reduced [2Fe-2S]-[ferredoxin] [RHEA:16585]
